A KEGG organism pathway
Organism: Pediococcus pentosaceus ATCC 25745 (Prokaryotes > Bacteria > Bacilli > Pediococcus)
Projected from a reference pathway through KEGG orthologs, so not all of it need apply to this organism.

Reaction sequence 1 (genes listed for only part of it):
1. CO2 + D-Ribulose 1,5-bisphosphate => 3-Phospho-D-glycerate. Reaction R00024. No gene is listed for this step.
2. 3-Phospho-D-glycerate => 3-Phospho-D-glyceroyl phosphate. ATP + 3-Phospho-D-glycerate <=> ADP + 3-Phospho-D-glyceroyl phosphate (R01512, EC 2.7.2.3). Catalysed by phosphoglycerate kinase: PEPE_0460.
3. 3-Phospho-D-glyceroyl phosphate => D-Glyceraldehyde 3-phosphate. D-Glyceraldehyde 3-phosphate + Orthophosphate + NAD+ <=> 3-Phospho-D-glyceroyl phosphate + NADH + H+ (R01061, EC 1.2.1.12). Catalysed by glyceraldehyde 3-phosphate dehydrogenase (phosphorylating): PEPE_0459.
4. D-Glyceraldehyde 3-phosphate <=> Glycerone phosphate (R01015, EC 5.3.1.1). Catalysed by triosephosphate isomerase (TIM): PEPE_0461.
5. D-Glyceraldehyde 3-phosphate + Glycerone phosphate => D-Fructose 1,6-bisphosphate. D-Fructose 1,6-bisphosphate <=> Glycerone phosphate + D-Glyceraldehyde 3-phosphate (R01068, EC 4.1.2.13). Catalysed by fructose-bisphosphate aldolase, class II: PEPE_1352.
6. D-Fructose 1,6-bisphosphate => D-Fructose 6-phosphate. D-Fructose 1,6-bisphosphate + H2O <=> D-Fructose 6-phosphate + Orthophosphate (R00762, EC 3.1.3.11). Catalysed by fructose-1,6-bisphosphatase III: PEPE_0144.
7. D-Fructose 6-phosphate + D-Glyceraldehyde 3-phosphate => D-Erythrose 4-phosphate + D-Xylulose 5-phosphate. Reaction R01067. No gene is listed for this step.
8. D-Erythrose 4-phosphate + Glycerone phosphate => Sedoheptulose 1,7-bisphosphate. Sedoheptulose 1,7-bisphosphate <=> Glycerone phosphate + D-Erythrose 4-phosphate (R01829, EC 4.1.2.13). Catalysed by fructose-bisphosphate aldolase, class II: PEPE_1352.
9. From the product of step 7: D-Erythrose 4-phosphate + D-Fructose 6-phosphate => Sedoheptulose 7-phosphate + D-Glyceraldehyde 3-phosphate. Reaction R08575. No gene is listed for this step.
10. From the product of step 8: Sedoheptulose 1,7-bisphosphate => Sedoheptulose 7-phosphate. Reaction R01845. No gene is listed for this step.
11. Sedoheptulose 7-phosphate + D-Glyceraldehyde 3-phosphate => D-Ribose 5-phosphate + D-Xylulose 5-phosphate. Reaction R01641. No gene is listed for this step.
12. D-Ribose 5-phosphate <=> D-Ribulose 5-phosphate (R01056, EC 5.3.1.6). Catalysed by ribose 5-phosphate isomerase A: PEPE_1506.
13. From the product of step 11: D-Xylulose 5-phosphate => D-Ribulose 5-phosphate. D-Ribulose 5-phosphate <=> D-Xylulose 5-phosphate (R01529, EC 5.1.3.1). Catalysed by ribulose-phosphate 3-epimerase: PEPE_0834.
14. D-Ribulose 5-phosphate => D-Ribulose 1,5-bisphosphate. Reaction R01523. No gene is listed for this step.

Name of this pathway: Carbon fixation in photosynthetic organisms - Pediococcus pentosaceus ATCC 25745
KEGG pathway ppe00710
Class: Metabolism > Energy metabolism
